Lysosome - Phocoena phocoena (harbor porpoise)
KEGG pathway pphc04142
Organism: Phocoena phocoena (harbor porpoise) (Eukaryotes > Animals > Mammals > Artiodactyla)
Genes are placed on KEGG's reference pathway by orthology. The organism may not use every step.
Only part of this genome's gene assignments is listed here.
Class: Cellular Processes > Transport and catabolism

[Genes]
  PIKFYVE (136125477): 1-phosphatidylinositol-3-phosphate 5-kinase [K00921; EC 2.7.1.150]
  LIPA (136136392): lysosomal acid lipase/cholesteryl ester hydrolase [K01052; EC 3.1.1.13]
  PPT2 (136129253): palmitoyl-protein thioesterase [K01074; EC 3.1.2.22]
  PPT1 (136134416): palmitoyl-protein thioesterase [K01074; EC 3.1.2.22]
  NAGPA (136134538): N-acetylglucosamine-1-phosphodiester alpha-N-acetylglucosaminidase [K01125; EC 3.1.4.45]
  GALNS (136141510): N-acetylgalactosamine-6-sulfatase [K01132; EC 3.1.6.4]
  ARSA (136130802): arylsulfatase A [K01134; EC 3.1.6.8]
  ARSB (136120781): arylsulfatase B [K01135; EC 3.1.6.12]
  IDS (136142761): iduronate 2-sulfatase [K01136; EC 3.1.6.13]
  GNS (136130590): N-acetylglucosamine-6-sulfatase [K01137; EC 3.1.6.14]
  DNASE2 (136121132): deoxyribonuclease II [K01158; EC 3.1.22.1]
  DNASE2B (136134959): deoxyribonuclease II [K01158; EC 3.1.22.1]
  NEU1 (136129275): sialidase-1 [K01186; EC 3.2.1.18]
  GLA (136142405): alpha-galactosidase [K01189; EC 3.2.1.22]
  MANBA (136123389): beta-mannosidase [K01192; EC 3.2.1.25]
  GUSB (136134466): beta-glucuronidase [K01195; EC 3.2.1.31]
  SPAM1 (136128298): hyaluronoglucosaminidase [K01197; EC 3.2.1.35]
  HYAL4 (136128456): hyaluronoglucosaminidase [K01197; EC 3.2.1.35]
  HYAL2 (136128870): hyaluronoglucosaminidase [K01197; EC 3.2.1.35]
  HYAL1 (136128926): hyaluronoglucosaminidase [K01197; EC 3.2.1.35]
  HYAL3 (136129286): hyaluronoglucosaminidase [K01197; EC 3.2.1.35]
  GBA1 (136127806): glucosylceramidase [K01201; EC 3.2.1.45]
  GALC (136118008): galactosylceramidase [K01202; EC 3.2.1.46]
  NAGA (136130641): alpha-N-acetylgalactosaminidase [K01204; EC 3.2.1.49]
  NAGLU (136138832): alpha-N-acetylglucosaminidase [K01205; EC 3.2.1.50]
  FUCA1 (136123023): alpha-L-fucosidase [K01206; EC 3.2.1.51]
  FUCA2 (136132031): alpha-L-fucosidase [K01206; EC 3.2.1.51]
  IDUA (136123298): L-iduronidase [K01217; EC 3.2.1.76]
  CTSC (136126533): cathepsin C [K01275; EC 3.4.14.1]
  TPP1 (136126454): tripeptidyl-peptidase I [K01279; EC 3.4.14.9]
  136118413: cathepsin G-like [K01319; EC 3.4.21.20]
  CTSB (136124189): cathepsin B [K01363; EC 3.4.22.1]
  CTSL (136124764): cathepsin L [K01365; EC 3.4.22.15]
  136124921: cathepsin L [K01365; EC 3.4.22.15]
  CTSH (136142765): cathepsin H [K01366; EC 3.4.22.16]
  CTSS (136120584): cathepsin S [K01368; EC 3.4.22.27]
  LGMN (136117947): legumain [K01369; EC 3.4.22.34]
  CTSK (136119630): cathepsin K [K01371; EC 3.4.22.38]
  CTSF (136126568): cathepsin F [K01373; EC 3.4.22.41]
  CTSD (136127076): cathepsin D [K01379; EC 3.4.23.5]
  CTSE (136118130): cathepsin E [K01382; EC 3.4.23.34]
  AGA (136141753): N4-(beta-N-acetylglucosaminyl)-L-asparaginase [K01444; EC 3.5.1.26]
  SGSH (136138633): N-sulfoglucosamine sulfohydrolase [K01565; EC 3.10.1.1]
  ATP6V1H (136136802): V-type H+-transporting ATPase subunit H [K02144]
  ATP6V1A (136121901): V-type H+-transporting ATPase subunit A [K02145; EC 7.1.2.2]
  ATP6V0D2 (136137096): V-type H+-transporting ATPase subunit d [K02146]
  ATP6V0D1 (136140612): V-type H+-transporting ATPase subunit d [K02146]
  ATP6V1B2 (136125192): V-type H+-transporting ATPase subunit B [K02147]
  ATP6V1B1 (136133509): V-type H+-transporting ATPase subunit B [K02147]
  ATP6V1C2 (136133775): V-type H+-transporting ATPase subunit C [K02148]
  ATP6V1C1 (136136838): V-type H+-transporting ATPase subunit C [K02148]
  ATP6V1D (136118021): V-type H+-transporting ATPase subunit D [K02149]
  ATP6V1E1 (136130515): V-type H+-transporting ATPase subunit E [K02150]
  ATP6V1E2 (136133582): V-type H+-transporting ATPase subunit E [K02150]
  ATP6V1F (136128314): V-type H+-transporting ATPase subunit F [K02151]
  ATP6V1G1 (136124656): V-type H+-transporting ATPase subunit G [K02152]
  ATP6V1G2 (136129331): V-type H+-transporting ATPase subunit G [K02152]
  ATP6V1G3 (136137603): V-type H+-transporting ATPase subunit G [K02152]
  ATP6V0E1 (136120713): V-type H+-transporting ATPase subunit e [K02153]
  ATP6V0E2 (136128280): V-type H+-transporting ATPase subunit e [K02153]
  TCIRG1 (136127152): V-type H+-transporting ATPase subunit a [K02154]
  ATP6V0A4 (136128103): V-type H+-transporting ATPase subunit a [K02154]
  ATP6V0A2 (136132435): V-type H+-transporting ATPase subunit a [K02154]
  ATP6V0A1 (136138005): V-type H+-transporting ATPase subunit a [K02154]
  ATP6V0C (136135197): V-type H+-transporting ATPase 16kDa proteolipid subunit [K02155]
  ATP6V0B (136129703): V-type H+-transporting ATPase 21kDa proteolipid subunit [K03661]
  ATP6AP1 (136142463): V-type H+-transporting ATPase S1 subunit [K03662]
  LAMTOR3 (136123496): ragulator complex protein LAMTOR3 [K04370]
  CLTA (136124065): clathrin light chain A [K04644]
  CLTB (136120090): clathrin light chain B [K04645]
  CLTC (136138240): clathrin heavy chain [K04646]
  MCOLN1 (136119928): mucolipin 1 [K04992]
  MCOLN2 (136120368): mucolipin 2 [K04993]
  CLCN7 (136135676): chloride channel 7 [K05016]
  TLR3 (136141761): toll-like receptor 3 [K05401]
  TLR7 (136142524): toll-like receptor 7 [K05404]
  ABCA2 (136124709): ATP-binding cassette, subfamily A (ABC1), member 2 [K05642]
  ABCA5 (136139226): ATP-binding cassette, subfamily A (ABC1), member 5 [K05648]
  PLA2G15 (136140775): lysophospholipase III [K06129; EC 3.1.1.5]
  CD63 (136130559): CD63 antigen [K06497]
  CD68 (136138692): CD68 antigen [K06501]
  LAMP1 (136137712): lysosomal-associated membrane protein 1/2 [K06528]
  LAMP2 (136142364): lysosomal-associated membrane protein 1/2 [K06528]
  CD164 (136132051): CD164 antigen [K06546]
  IGF2R (136132189): insulin-like growth factor 2 receptor [K06564]
  MTOR (136123072): serine/threonine-protein kinase mTOR [K07203; EC 2.7.11.1]
  RPTOR (136139244): regulatory associated protein of mTOR [K07204]
  RAB7A (136128887): Ras-related protein Rab-7A [K07897; EC 3.6.5.2]
  ARL8A (136128901): ADP-ribosylation factor-like protein 8 [K07955]
  ARL8B (136128987): ADP-ribosylation factor-like protein 8 [K07955]
  SLC2A6 (136124494): MFS transporter, SP family, solute carrier family 2 (facilitated glucose transporter), member 6 [K08144]
  GNPTAB (136130643): UDP-N-acetylglucosamine-lysosomal-enzyme [K08239; EC 2.7.8.17]
  MLST8 (136134614): target of rapamycin complex subunit LST8 [K08266]
  BLOC1S4 (136123897): biogenesis of lysosome-related organelles complex 1 subunit 4 [K08366]
  STX17 (136124527): syntaxin 17 [K08491]
  136133198: syntaxin 17 [K08491]
  SNAP29 (136133232): synaptosomal-associated protein 29 [K08509]
  VAMP8 (136134007): vesicle-associated membrane protein 8 [K08512]
  VAMP7 (136142530): vesicle-associated membrane protein 7 [K08515]
  NAPSA (136140180): napsin-A [K08565; EC 3.4.23.-]
  CTSZ (136135051): cathepsin X [K08568; EC 3.4.18.1]
  CTSW (136127518): cathepsin W [K08569; EC 3.4.22.-]
  TFE3 (136143109): transcription factor E3 [K09105]
  MITF (136129440): microphthalmia-associated transcription factor [K09455]
  GNPTG (136135538): N-acetylglucosamine-1-phosphate transferase, gamma subunit [K10087]
  M6PR (136130440): cation-dependent mannose-6-phosphate receptor [K10089]
  136128787: toll-like receptor 9 [K10161]
  TLR8 (136142449): toll-like receptor 8 [K10170]
  HGSNAT (136141802): heparan-alpha-glucosaminide N-acetyltransferase [K10532; EC 2.3.1.78]
  TELO2 (136134970): telomere length regulation protein [K11137]
  AP2A2 (136127643): AP-2 complex subunit alpha [K11824]
  AP2A1 (136141289): AP-2 complex subunit alpha [K11824]
  AP2M1 (136122795): AP-2 complex subunit mu-1 [K11826]
  AP2S1 (136140610): AP-2 complex subunit sigma-1 [K11827]
  SLC17A5 (136131976): MFS transporter, ACS family, solute carrier family 17 (sodium-dependent inorganic phosphate cotransporter), member 5 [K12301]
  ENTPD4 (136124371): ectonucleoside triphosphate diphosphohydrolase 4 [K12305; EC 3.6.1.6]
  MFSD8 (136123397): MFS transporter, DHA1 family, ceroid-lipofuscinosis neuronal protein 7 [K12307]
  GLB1 (136130043): beta-galactosidase [K12309; EC 3.2.1.23]
  CTBS (136130878): di-N-acetylchitobiase [K12310; EC 3.2.1.-]
  MAN2B1 (136121544): lysosomal alpha-mannosidase [K12311; EC 3.2.1.24]
  GAA (136138109): lysosomal alpha-glucosidase [K12316; EC 3.2.1.20]
  SLC11A1 (136125619): natural resistance-associated macrophage protein 1 [K12347]
  ASAH1 (136141703): acid ceramidase [K12348; EC 3.5.1.23]
  SMPD1 (136126564): sphingomyelin phosphodiesterase [K12350; EC 3.1.4.12]
  CLN6 (136118625): ceroid-lipofuscinosis neuronal protein 6 [K12359]
  CLN8 (136141875): ceroid-lipofuscinosis neuronal protein 8 [K12360]
  HEXA (136119345): hexosaminidase [K12373; EC 3.2.1.52]
  HEXB (136121628): hexosaminidase [K12373; EC 3.2.1.52]
  PSAP (136135893): saposin [K12382]
  GM2A (136121260): ganglioside GM2 activator [K12383]
  SCARB2 (136123561): lysosome membrane protein 2 [K12384]
  CTNS (136138465): cystinosin [K12386]
  LAPTM4A (136133758): lysosomal-associated transmembrane protein [K12387]
  LAPTM5 (136136739): lysosomal-associated transmembrane protein [K12387]
  LAPTM4B (136137079): lysosomal-associated transmembrane protein [K12387]
  SORT1 (136122541): sortilin [K12388]
  CLN3 (136134354): battenin [K12389]
  CLN5 (136137718): ceroid-lipofuscinosis neuronal protein 5 [K12390]
  AP1G2 (136118657): AP-1 complex subunit gamma-1 [K12391]
  AP1G1 (136141543): AP-1 complex subunit gamma-1 [K12391]
  AP1B1 (136133129): AP-1 complex subunit beta-1 [K12392]
  AP1M2 (136119892): AP-1 complex subunit mu [K12393]
  AP1M1 (136119930): AP-1 complex subunit mu [K12393]
  AP1S1 (136134659): AP-1 complex subunit sigma 1/2 [K12394]
  AP1S2 (136142509): AP-1 complex subunit sigma 1/2 [K12394]
  AP1S3 (136125441): AP-1 complex subunit sigma-3 [K12395]
  AP3D1 (136121453): AP-3 complex subunit delta [K12396]
  AP3B2 (136119457): AP-3 complex subunit beta [K12397]
  AP3B1 (136121587): AP-3 complex subunit beta [K12397]
  AP3M2 (136141777): AP-3 complex subunit mu-2 [K12398]
  AP3S2 (136118024): AP-3 complex subunit sigma [K12399]
  AP3S1 (136119869): AP-3 complex subunit sigma [K12399]
  AP4E1 (136118814): AP-4 complex subunit epsilon-1 [K12400]
  AP4B1 (136126517): AP-4 complex subunit beta-1 [K12401]
  AP4M1 (136134533): AP-4 complex subunit mu-1 [K12402]
  AP4S1 (136118848): AP-4 complex subunit sigma-1 [K12403]
  GGA1 (136130406): ADP-ribosylation factor-binding protein GGA [K12404]
  GGA2 (136135293): ADP-ribosylation factor-binding protein GGA [K12404]
  GGA3 (136138083): ADP-ribosylation factor-binding protein GGA [K12404]
  CTSA (136134745): cathepsin A (carboxypeptidase C) [K13289; EC 3.4.16.5]
  NPC2 (136119249): Niemann-Pick C2 protein [K13443]
  136131457: Niemann-Pick C2 protein [K13443]
  TPCN2 (136126719): two pore calcium channel protein 2 [K14077]
  SLC36A2 (136119851): solute carrier family 36 (proton-coupled amino acid transporter) [K14209]
  SLC36A3 (136120298): solute carrier family 36 (proton-coupled amino acid transporter) [K14209]
  SLC36A1 (136121675): solute carrier family 36 (proton-coupled amino acid transporter) [K14209]
  SLC36A4 (136126553): solute carrier family 36 (proton-coupled amino acid transporter) [K14209]
  ACP5 (136120546): tartrate-resistant acid phosphatase type 5 [K14379; EC 3.1.3.2]
  ACP2 (136126364): lysosomal acid phosphatase [K14410; EC 3.1.3.2]
  SLC15A3 (136126464): solute carrier family 15 (peptide/histidine transporter), member 3/4 [K14638]
  SLC15A4 (136132987): solute carrier family 15 (peptide/histidine transporter), member 3/4 [K14638]
  SLC38A9 (136120494): solute carrier family 38 (sodium-coupled neutral amino acid transporter), member 9 [K14995]
  SLC29A2 (136126701): solute carrier family 29 (equilibrative nucleoside transporter), member 1/2/3 [K15014]
  SLC29A1 (136129092): solute carrier family 29 (equilibrative nucleoside transporter), member 1/2/3 [K15014]
  SLC29A3 (136136348): solute carrier family 29 (equilibrative nucleoside transporter), member 1/2/3 [K15014]
  AKT1S1 (136141113): proline-rich AKT1 substrate 1 [K16184]
  RRAGA (136124353): Ras-related GTP-binding protein A/B [K16185]
  RRAGB (136142375): Ras-related GTP-binding protein A/B [K16185]
  RRAGC (136124508): Ras-related GTP-binding protein C/D [K16186]
  RRAGD (136131962): Ras-related GTP-binding protein C/D [K16186]
  BLOC1S2 (136136483): biogenesis of lysosome-related organelles complex 1 subunit 2 [K16750]
  TPCN1 (136132733): two pore calcium channel protein 1 [K16896]
  VPS26B (136126567): vacuolar protein sorting-associated protein 26A/B [K18466]
  VPS26A (136136093): vacuolar protein sorting-associated protein 26A/B [K18466]
  VPS29 (136132876): vacuolar protein sorting-associated protein 29 [K18467]
  VPS35 (136140489): vacuolar protein sorting-associated protein 35 [K18468]
  AP5B1 (136127399): AP-5 complex subunit beta-1 [K19022]
  AP5Z1 (136134562): AP-5 complex subunit zeta-1 [K19025]
  SPG11 (136118452): spatacsin [K19026]
  ZFYVE26 (136117985): zinc finger FYVE domain-containing protein 26 [K19027]
  LITAF (136135208): lipopolysaccharide-induced tumor necrosis factor-alpha factor [K19363]
  VPS13C (136118917): vacuolar protein sorting-associated protein 13A/C [K19525]
  VPS13A (136124713): vacuolar protein sorting-associated protein 13A/C [K19525]
  SNAPIN (136133076): SNARE-associated protein Snapin [K20002]
  OSBPL1A (136132562): oxysterol-binding protein-related protein 1/2 [K20174]
  OSBPL2 (136134514): oxysterol-binding protein-related protein 1/2 [K20174]
  VPS11 (136126503): vacuolar protein sorting-associated protein 11 [K20179]
  VPS16 (136134418): vacuolar protein sorting-associated protein 16 [K20180]
  VPS18 (136118972): vacuolar protein sorting-associated protein 18 [K20181]
  VPS33A (136132723): vacuolar protein sorting-associated protein 33A [K20182]
  VPS39 (136117968): Vam6/Vps39-like protein vacuolar protein sorting-associated protein 39 [K20183]
  VPS41 (136128608): vacuolar protein sorting-associated protein 41 [K20184]
  BLOC1S1 (136131062): biogenesis of lysosome-related organelles complex 1 subunit 1 [K20185]
  BLOC1S6 (136118690): biogenesis of lysosome-related organelles complex 1 subunit 6 [K20188]
  DTNBP1 (136129151): dysbindin [K20189]
  LAMTOR1 (136127176): ragulator complex protein LAMTOR1 [K20397]
  136123824: ragulator complex protein LAMTOR2 [K20398]
  LAMTOR2 (136130529): ragulator complex protein LAMTOR2 [K20398]
  LAMTOR4 (136135126): ragulator complex protein LAMTOR4 [K20399]
  DEPTOR (136137074): DEP domain-containing mTOR-interacting protein [K20402]
  TTI1 (136134919): TELO2-interacting protein 1 [K20403]
  OSBP (136126547): oxysterol-binding protein 1 [K20456]
  OSBPL6 (136126116): oxysterol-binding protein-related protein 3/6/7 [K20463]
  OSBPL3 (136128599): oxysterol-binding protein-related protein 3/6/7 [K20463]
  OSBPL7 (136138034): oxysterol-binding protein-related protein 3/6/7 [K20463]
  OSBPL5 (136126499): oxysterol-binding protein-related protein 5 [K20464]
  KXD1 (136120773): KxDL motif-containing protein 1 [K20818]
  BORCS5 (136130849): BLOC-1 related complex subunit 5 [K20819]
  BORCS6 (136138726): BLOC-1 related complex subunit 6 [K20820]
  BORCS7 (136136637): BLOC-1 related complex subunit 7 [K20821]
  BORCS8 (136121348): BLOC-1 related complex subunit 8 [K20822]
  SLC11A2 (136130551): natural resistance-associated macrophage protein 2 [K21398]
  FIG4 (136131749): phosphatidylinositol 3,5-bisphosphate 5-phosphatase [K22913; EC 3.1.3.-]
  PLEKHM1 (136138765): pleckstrin homology domain-containing family M member 1 [K23282]
  OSTM1 (136132104): osteopetrosis-associated transmembrane protein 1 (chloride channel 7 beta subunit) [K23863]
  DMXL2 (136118243): rabconnectin-3a [K24155]
  DMXL1 (136120805): rabconnectin-3a [K24155]
  ROGDI (136134905): protein rogdi [K24628]
  WDR7 (136132487): rabconnectin-3b [K24738]
  NCOA7 (136132353): nuclear receptor coactivator 7 [K25442]
  GPR155 (136125382): lysosomal cholesterol signaling protein [K28455]
